# Chromatin organisation > DNA methylation > RNA-directed DNA methylation (RdDM) pathway > siRNA-integrating factor (AGO)

Organism: Brachypodium distachyon
Source: MapMan bin assignment (PLAZA 5.0)

Genes assigned to this bin (3):
- LOC100828729 (protein argonaute 16)
- LOC100835941 (protein argonaute 4B)
- LOC100845074 (protein argonaute 4A)

Identifier: 12.5.1.13
Parent bin: Chromatin organisation > DNA methylation > RNA-directed DNA methylation (RdDM) pathway
